# Phytohormone action > ethylene > perception and signal transduction > receptor regulatory factor (RTE/RTH)

Organism: Citrus clementina
Source: MapMan bin assignment (PLAZA 5.0)

Genes assigned to this bin (2):
- LOC18036095 (protein RTE1-HOMOLOG)
- LOC18055475 (protein REVERSION-TO-ETHYLENE SENSITIVITY1)

Identifier: 11.5.2.2
Parent bin: Phytohormone action > ethylene > perception and signal transduction
